AGORA2 Escherichia coli MS 79 10: Fructose and mannose metabolism
Organism: Escherichia coli MS 79 10
17 reactions and 18 genes.

1. D-Fructose 1-Phosphate D-Glyceraldehyde-3-Phosphate-Lyase (FBA2), EC 4.1.2.13
   D-Fructose 1-phosphate <=> Dihydroxyacetone phosphate + D-Glyceraldehyde  (cytosol)
   Genes: HMPREF9349_RS18350

2. L-fuculose 1-phosphate aldolase (FCLPA), EC 4.1.2.17
   L-Fuculose 1-phosphate <=> Dihydroxyacetone phosphate + (S)-lactaldehyde  (cytosol)
   Genes: HMPREF9349_RS15350

3. Rhamnulose-1-phosphate aldolase (RMPA), EC 4.1.2.19
   L-Rhamnulose 1-phosphate <=> Dihydroxyacetone phosphate + (S)-lactaldehyde  (cytosol)
   Genes: HMPREF9349_RS10595

4. L-fucose isomerase (FCI), EC 5.3.1.25
   L-fucose <=> L-fuculose  (cytosol)
   Genes: HMPREF9349_RS15340

5. L-fuculokinase (FCLK), EC 2.7.1.51
   ATP + L-fuculose => ADP + L-Fuculose 1-phosphate + H+  (cytosol)
   Genes: HMPREF9349_RS15335

6. GDP-L-Fucose Synthase (GFUCS), EC 1.1.1.271
   GDP-4-dehydro-6-deoxy-alpha-D-mannose(2-) + H+ + NADPH => GDP-L-fucose(2-) + NADP+  (cytosol)
   Genes: HMPREF9349_RS27910

7. Hexokinase (D-Mannose:ATP) (HEX4), EC 2.7.1.1, 2.7.1.7
   ATP + D-Mannose => ADP + H+ + D-Mannose 6-phosphate  (cytosol)

8. Mannose-6-Phosphate Isomerase (MAN6PI), EC 5.3.1.8
   D-Mannose 6-phosphate <=> D-Fructose 6-phosphate  (cytosol)
   Genes: HMPREF9349_RS11280 or HMPREF9349_RS16180

9. mannitol-1-phosphate 5-dehydrogenase (M1PD), EC 1.1.1.17
   D-Mannitol 1-phosphate + NAD+ <=> D-Fructose 6-phosphate + H+ + NADH  (cytosol)
   Genes: HMPREF9349_RS21605

10. sorbitol-6-phosphate dehydrogenase (SBTPD), EC 1.1.1.140
   NAD+ + D-Sorbitol 6-phosphate <=> D-Fructose 6-phosphate + H+ + NADH  (cytosol)
   Genes: HMPREF9349_RS14125

11. Phosphomannomutase (PMANM), EC 5.4.2.8
   D-Mannose 1-phosphate <=> D-Mannose 6-phosphate  (cytosol)
   Genes: HMPREF9349_RS16185

12. Mannose-1-Phosphate Guanylyltransferase (GDP) (MAN1PT2), EC 2.7.7.22
   GDP + H+ + D-Mannose 1-phosphate => GDP-alpha-D-mannose(2-) + phosphate  (cytosol)
   Genes: HMPREF9349_RS16180

13. Alpha-galactosidase (EC 3.2.1.22) (MANA4)
   H2O + mannotriose (beta-1,4) <=> D-Galactose + Melibiose  (cytosol)
   Genes: HMPREF9349_RS00610 or HMPREF9349_RS03515

14. L-rhamnose isomerase (RMI), EC 5.3.1.14
   L-Rhamnose <=> L-Rhamnulose  (cytosol)
   Genes: HMPREF9349_RS10590

15. rhamnulokinase (RMK), EC 2.7.1.5
   ATP + L-Rhamnulose => ADP + H+ + L-Rhamnulose 1-phosphate  (cytosol)
   Genes: HMPREF9349_RS10585

16. xylose isomerase (XYLI2), EC 5.3.1.5
   D-glucose <=> D-Fructose  (cytosol)
   Genes: HMPREF9349_RS08995

17. Hexokinase (D-Fructose:ATP) (HEX7), EC 2.7.1.1, 2.7.1.4
   ATP + D-Fructose => ADP + D-Fructose 6-phosphate + H+  (cytosol)
   Genes: HMPREF9349_RS02410 or HMPREF9349_RS08750

Genes: HMPREF9349_RS18350, HMPREF9349_RS15340, HMPREF9349_RS15335, HMPREF9349_RS15350, HMPREF9349_RS27910, HMPREF9349_RS02410, HMPREF9349_RS08750, HMPREF9349_RS21605, HMPREF9349_RS16180, HMPREF9349_RS11280, HMPREF9349_RS00610, HMPREF9349_RS03515, HMPREF9349_RS16185, HMPREF9349_RS10590, HMPREF9349_RS10585, HMPREF9349_RS10595, HMPREF9349_RS14125, HMPREF9349_RS08995